Organism: Quercus lobata
Source: MapMan bin assignment (PLAZA 5.0)

Genes assigned to this bin (1):
- LOC115971008 (26S proteasome non-ATPase regulatory subunit 13 homolog B)

MapMan bin: Protein homeostasis > ubiquitin-proteasome system > 26S proteasome > 19S regulatory particle > non-ATPase components > regulatory component RPN9
Identifier: 19.2.5.2.2.8
Parent bin: Protein homeostasis > ubiquitin-proteasome system > 26S proteasome > 19S regulatory particle > non-ATPase components
